thiosulfate disproportionation IV (rhodanese)

Organism: Panicum virgatum
Source: SwitchgrassCyc enzyme list, placed on PMN pathways by enzyme name (computationally predicted pathway/genome database)

Identifier: PWY-5350
Pathway class: Thiosulfate Disproportionation
Evidence in the reference record: experimental

Summary (from the reference record of this pathway):
Cyanide may be produced in plants during a number of biochemical processes including cyanogenic glucoside degradation and ethylene biosynthesis I (plants) (rev in ). Cyanide is quite toxic and plants need mechanisms to protect themselves from this compound. β-cyanoalanine synthases appear to play a primary role in cyanide detoxification in plants (shown in the cyanide degradation pathway), however, other mechansims, such as the thiosulfanate disproportionation depicted in this pathway, may also be part of the cyanide detoxification process. Although the majority of cyanide may be actively metabolised by plants, cyanide may also contribute to the regulation of several plant processes such as ethylene biosynthesis, nitrate assimiliation, and seed germination. Arabidopsis plants have been shown to have thiosulfate sulfurtransferase activity that increases during the 5th and 6th week of the plant growth period [PMID 17408957]. Several sulfurtransferase enzymes have been shown to accept thiosulfate as a substrate in vitro, including ST1 (3-mercaptopyruvate sulfurtransferase), ST2 (3-mercaptopyruvate sulfurtransferase), and ST16 (sulfurtransferase), however, based on their low activity with this substrate, these are not good candidates for participating in this pathway in vivo [PMID 12482606, 10951223]. However, STR18 shows a high degree of activity in vitro [PMID 12482606] and its expression levels are only detectable in 5 and 6 week-old plants, closely matching the rise in thiosulfate sulfurtransferase activity observed in mature plants [PMID 17408957].

Reactions in order:
1. thiosulfate + hydrogen cyanide => 2 H+ + sulfite + thiocyanate (EC 2.8.1.1; THIOSULFATE-SULFURTRANSFERASE-RXN; location: periplasm (sensu Gram-negative Bacteria), cytosol)
   enzyme: thiosulfate sulfurtransferase, encoded by Pavir.4KG380603, Pavir.4KG380803, Pavir.2KG300400, Pavir.1NG058100, Pavir.1NG121088, Pavir.1NG061600, Pavir.1NG000400, Pavir.3NG287600, Pavir.3KG541800, Pavir.1KG055808, Pavir.1KG054900, Pavir.1KG069600, Pavir.1KG003601, Pavir.4NG330212

Genes (14): Pavir.4KG380603, Pavir.4KG380803, Pavir.2KG300400, Pavir.1NG058100, Pavir.1NG121088, Pavir.1NG061600, Pavir.1NG000400, Pavir.3NG287600, Pavir.3KG541800, Pavir.1KG055808, Pavir.1KG054900, Pavir.1KG069600, Pavir.1KG003601, Pavir.4NG330212
